A KEGG organism pathway
Organism: Nocardia huaxiensis (Prokaryotes > Bacteria > Actinomycetota > Nocardia)
The steps and any description are KEGG's general ones. This genome's genes are matched to them by orthology.

Interactions and regulation (reference wiring, genes placed by orthology)
* D-Ribose activates H0264_24285 [rbsB].

Genes
* H0264_24285: substrate-binding domain-containing protein [K10439]
* H0264_06835: chemotaxis protein CheB [K03412; EC 3.1.1.61, 3.5.1.44]

The pathway described above: Bacterial chemotaxis - Nocardia huaxiensis
KEGG pathway nhu02030
Class: Cellular Processes > Cell motility

Chemotaxis is the process by which cells sense chemical gradients in their environment and then move towards more favorable conditions. In chemotaxis, events at the receptors control autophosphorylation of the CheA histidine kinase, and the phosphohistidine is the substrate for the response regulator CheY, which catalyzes the transfer of the phosphoryl group to a conserved aspartate. The resulting CheY-P can interact with the switch mechanism in the motor. This interaction causes a change in behavior, such as in direction or speed of rotation of flagella.
